Organism: Micromonospora chaiyaphumensis. Proteins placed by automatic annotation (unreviewed entries).

Sub-pathway: FMN from riboflavin (ATP route)
Step 1 of 1: riboflavin kinase (EC 2.7.1.26); FAD synthase (EC 2.7.7.2). Genes: GA0070214_11040 (A0A1C4YV90)
  riboflavin + ATP = FMN + ADP + H(+) [RHEA:14357]
  FMN + ATP + H(+) = FAD + diphosphate [RHEA:17237]

Pathway: FMN biosynthesis (cofactor biosynthesis) in Micromonospora chaiyaphumensis.
